Phosphatidylethanolamine biosynthesis in Rhodoferax antarcticus ANT.BR

Class: Phospholipid metabolism. Proteins placed by automatic annotation (unreviewed entries).

Sub-pathway: phosphatidylethanolamine from CDP-diacylglycerol
Step 2 of 2: phosphatidylserine decarboxylase (EC 4.1.1.65). Genes: psd (BLL52_0966, A0A1Q8YIX0)
  a 1,2-diacyl-sn-glycero-3-phospho-L-serine + H(+) = a 1,2-diacyl-sn-glycero-3-phosphoethanolamine + CO2 [RHEA:20828]
